Organism: Draconibacterium sediminis. Proteins placed by automatic annotation (unreviewed entries).

Sub-pathway: L-homocysteine from S-adenosyl-L-homocysteine
Step 1 of 1: adenosylhomocysteinase (EC 3.13.2.1). Genes: ahcY (LH29_17020, A0A0D8J970)
  S-adenosyl-L-homocysteine + H2O = L-homocysteine + adenosine [RHEA:21708]

Pathway: L-homocysteine biosynthesis (amino-acid biosynthesis) in Draconibacterium sediminis.
